AGORA2 Lactobacillus sanfranciscensis TMW 1 2137: Folate metabolism
Organism: Lactobacillus sanfranciscensis TMW 1 2137
10 reactions and 6 genes.
Reactions are grouped by the subsystem they have in other AGORA2 strains.

1. dihydrofolate synthase (DHFS), EC 6.3.2.12
   ATP + Dihydropteroate + L-glutamate => ADP + 7,8-Dihydrofolate + H+ + phosphate  (cytoplasm)
   Genes: BGL37_RS00665 and BGL37_RS00665

2. dihydrofolate reductase (DHFOR2), EC 1.5.1.3
   7,8-Dihydrofolate + NADP+ <=> Folate + NADPH  (cytoplasm)
   Genes: BGL37_RS05155

3. Dihydrofolate Reductase (DHFR), EC 1.5.1.3
   7,8-Dihydrofolate + H+ + NADPH <=> NADP+ + 5,6,7,8-Tetrahydrofolate  (cytoplasm)
   Genes: BGL37_RS05155

4. TetrahydrofolateL-glutamate gamma-ligase (ADP-forming) (FPGS_tm), EC 6.3.2.17
   ATP + L-glutamate + 5,6,7,8-Tetrahydrofolate => ADP + H+ + phosphate + Tetrahydrofolyl-[Glu](2)  (cytoplasm)
   Genes: BGL37_RS00665 and BGL37_RS00665

5. Formate-Tetrahydrofolate Ligase (FTHFL), EC 6.3.2.17
   ATP + Formate + 5,6,7,8-Tetrahydrofolate => 10-Formyltetrahydrofolate + ADP + phosphate  (cytoplasm)
   Genes: BGL37_RS02880

6. Folylpolyglutamate Synthetase (10Fthf) (FPGS7), EC 6.3.2.17
   10-Formyltetrahydrofolate + ATP + 4 L-glutamate => 10-formyltetrahydrofolate-[Glu](5) + ADP + 3 H2O + H+ + phosphate  (cytoplasm)
   Genes: BGL37_RS00665 and BGL37_RS00665

7. Methenyltetrahydrofolate Cyclohydrolase (MTHFC), EC 3.5.4.9
   H2O + 5,10-Methenyltetrahydrofolate <=> 10-Formyltetrahydrofolate + H+  (cytoplasm)
   Genes: BGL37_RS02880 or (BGL37_RS03400 and BGL37_RS03400)

8. 5-Formethyltetrahydrofolate Cyclo-Ligase (FTHFCL), EC 6.3.3.2
   5-formyltetrahydrofolate(2-) + ATP => ADP + 5,10-Methenyltetrahydrofolate + phosphate  (cytoplasm)
   Genes: BGL37_RS03325

9. Methylenetetrahydrofolate Dehydrogenase (NADP) (MTHFD), EC 1.5.1.5
   5,10-Methylenetetrahydrofolate + NADP+ <=> 5,10-Methenyltetrahydrofolate + NADPH  (cytoplasm)
   Genes: BGL37_RS03400 and BGL37_RS03400

10. methylenetetrahydrofolate reductase NADPH2 (METFR), EC 1.5.1.20
   5-Methyltetrahydrofolate + NADP+ <=> 2 H+ + 5,10-Methylenetetrahydrofolate + NADPH  (cytoplasm)
   Genes: BGL37_RS01380